A KEGG organism pathway
Organism: Dyella japonica (Prokaryotes > Bacteria > other Gammaproteobacteria > Dyella)
Derived from the reference map by orthology, which does not show that the pathway is active here.

## Reaction sequence 1
1) 5-Phospho-alpha-D-ribose 1-diphosphate + L-Glutamine => 5-Phosphoribosylamine. 5-Phosphoribosylamine + Diphosphate + L-Glutamate <=> L-Glutamine + 5-Phospho-alpha-D-ribose 1-diphosphate + H2O (R01072, EC 2.4.2.14). Catalysed by amidophosphoribosyltransferase: HY57_15135.
2) 5-Phosphoribosylamine => 5'-Phosphoribosylglycinamide. ATP + 5-Phosphoribosylamine + Glycine <=> ADP + Orthophosphate + 5'-Phosphoribosylglycinamide (R04144, EC 6.3.4.13). Catalysed by phosphoribosylamine---glycine ligase: HY57_03955.
3) 5'-Phosphoribosylglycinamide => 5'-Phosphoribosyl-N-formylglycinamide. 10-Formyltetrahydrofolate + 5'-Phosphoribosylglycinamide <=> Tetrahydrofolate + 5'-Phosphoribosyl-N-formylglycinamide (R04325, EC 2.1.2.2). Catalysed by phosphoribosylglycinamide formyltransferase 1: HY57_07625. Alternatively: Formate + ATP + 5'-Phosphoribosylglycinamide <=> ADP + Orthophosphate + 5'-Phosphoribosyl-N-formylglycinamide (R06974, EC 6.3.1.21). Catalysed by phosphoribosylglycinamide formyltransferase 2: purT (HY57_16530).
4) 5'-Phosphoribosyl-N-formylglycinamide => 2-(Formamido)-N1-(5'-phosphoribosyl)acetamidine. ATP + 5'-Phosphoribosyl-N-formylglycinamide + L-Glutamine + H2O <=> ADP + Orthophosphate + 2-(Formamido)-N1-(5'-phosphoribosyl)acetamidine + L-Glutamate (R04463, EC 6.3.5.3). Catalysed by phosphoribosylformylglycinamidine synthase: HY57_19620.
5) 2-(Formamido)-N1-(5'-phosphoribosyl)acetamidine => Aminoimidazole ribotide. ATP + 2-(Formamido)-N1-(5'-phosphoribosyl)acetamidine <=> ADP + Orthophosphate + Aminoimidazole ribotide (R04208, EC 6.3.3.1). Catalysed by phosphoribosylformylglycinamidine cyclo-ligase: HY57_07630.
6) Aminoimidazole ribotide => 5-Carboxyamino-1-(5-phospho-D-ribosyl)imidazole. ATP + Aminoimidazole ribotide + HCO3- <=> ADP + Orthophosphate + 5-Carboxyamino-1-(5-phospho-D-ribosyl)imidazole (R07404, EC 6.3.4.18). Catalysed by 5-(carboxyamino)imidazole ribonucleotide synthase: HY57_08365.
7) 5-Carboxyamino-1-(5-phospho-D-ribosyl)imidazole <=> 1-(5-Phospho-D-ribosyl)-5-amino-4-imidazolecarboxylate (R07405, EC 5.4.99.18). Catalysed by 5-(carboxyamino)imidazole ribonucleotide mutase: HY57_08360.
8) 1-(5-Phospho-D-ribosyl)-5-amino-4-imidazolecarboxylate <=> 1-(5'-Phosphoribosyl)-5-amino-4-(N-succinocarboxamide)-imidazole. ATP + 1-(5-Phospho-D-ribosyl)-5-amino-4-imidazolecarboxylate + L-Aspartate <=> ADP + Orthophosphate + 1-(5'-Phosphoribosyl)-5-amino-4-(N-succinocarboxamide)-imidazole (R04591, EC 6.3.2.6). Catalysed by phosphoribosylaminoimidazole-succinocarboxamide synthase: HY57_05560.
9) 1-(5'-Phosphoribosyl)-5-amino-4-(N-succinocarboxamide)-imidazole <=> 1-(5'-Phosphoribosyl)-5-amino-4-imidazolecarboxamide. 1-(5'-Phosphoribosyl)-5-amino-4-(N-succinocarboxamide)-imidazole <=> Fumarate + 1-(5'-Phosphoribosyl)-5-amino-4-imidazolecarboxamide (R04559, EC 4.3.2.2). Catalysed by adenylosuccinate lyase: HY57_11185.
10) 1-(5'-Phosphoribosyl)-5-amino-4-imidazolecarboxamide => 1-(5'-Phosphoribosyl)-5-formamido-4-imidazolecarboxamide. 10-Formyltetrahydrofolate + 1-(5'-Phosphoribosyl)-5-amino-4-imidazolecarboxamide <=> Tetrahydrofolate + 1-(5'-Phosphoribosyl)-5-formamido-4-imidazolecarboxamide (R04560, EC 2.1.2.3). Catalysed by phosphoribosylaminoimidazolecarboxamide formyltransferase / IMP cyclohydrolase: purH (HY57_00360).
11) 1-(5'-Phosphoribosyl)-5-formamido-4-imidazolecarboxamide <=> IMP. IMP + H2O <=> 1-(5'-Phosphoribosyl)-5-formamido-4-imidazolecarboxamide (R01127, EC 3.5.4.10). Catalysed by phosphoribosylaminoimidazolecarboxamide formyltransferase / IMP cyclohydrolase: purH.

## Reaction sequence 2
1) IMP => Xanthosine 5'-phosphate. IMP + NAD+ + H2O <=> Xanthosine 5'-phosphate + NADH + H+ (R01130, EC 1.1.1.205). Catalysed by IMP dehydrogenase: HY57_12475.
2) Xanthosine 5'-phosphate => GMP. ATP + Xanthosine 5'-phosphate + Ammonia <=> AMP + Diphosphate + GMP (R01230, EC 6.3.5.2). Catalysed by GMP synthase (glutamine-hydrolysing): HY57_02765, guaA (HY57_12480). Alternatively: ATP + Xanthosine 5'-phosphate + L-Glutamine + H2O <=> AMP + Diphosphate + GMP + L-Glutamate (R01231, EC 6.3.5.2). Catalysed by GMP synthase (glutamine-hydrolysing): HY57_02765, guaA.
3) GMP <=> GDP. ATP + GMP <=> ADP + GDP (R00332, EC 2.7.4.8). Catalysed by guanylate kinase: HY57_05830.
4) GDP <=> GTP. ATP + GDP <=> ADP + GTP (R00330, EC 2.7.4.6). Catalysed by nucleoside-diphosphate kinase: HY57_12420.

## Reaction sequence 3
1) IMP => N6-(1,2-Dicarboxyethyl)-AMP. GTP + IMP + L-Aspartate <=> GDP + Orthophosphate + N6-(1,2-Dicarboxyethyl)-AMP (R01135, EC 6.3.4.4). Catalysed by adenylosuccinate synthase: HY57_16015.
2) N6-(1,2-Dicarboxyethyl)-AMP => AMP. N6-(1,2-Dicarboxyethyl)-AMP <=> Fumarate + AMP (R01083, EC 4.3.2.2). Catalysed by adenylosuccinate lyase: HY57_11185.
3) AMP <=> ADP. ATP + AMP <=> 2 ADP (R00127, EC 2.7.4.3). Catalysed by adenylate kinase: HY57_00065.
4) ADP <=> ATP. ATP + NDP <=> ADP + Nucleoside triphosphate (R00331, EC 2.7.4.6). Catalysed by nucleoside-diphosphate kinase: HY57_12420.

## Reaction sequence 4
1) ADP => dADP. dADP + Thioredoxin disulfide + H2O <=> Thioredoxin + ADP (R02017, EC 1.17.4.1). Catalysed by ribonucleoside-diphosphate reductase alpha chain: HY57_00855, HY57_20910; ribonucleoside-diphosphate reductase beta chain: HY57_00865.
2) dADP <=> dATP. ATP + dADP <=> ADP + dATP (R01137, EC 2.7.4.6). Catalysed by nucleoside-diphosphate kinase: HY57_12420.
3) New starting compound: GDP => dGDP. dGDP + Thioredoxin disulfide + H2O <=> GDP + Thioredoxin (R02019, EC 1.17.4.1). Catalysed by ribonucleoside-diphosphate reductase alpha chain: HY57_00855, HY57_20910; ribonucleoside-diphosphate reductase beta chain: HY57_00865.
4) dGDP <=> dGTP. ATP + dGDP <=> ADP + dGTP (R01857, EC 2.7.4.6). Catalysed by nucleoside-diphosphate kinase: HY57_12420.
5) New starting compound: CDP => dCDP. dCDP + Thioredoxin disulfide + H2O <=> Thioredoxin + CDP (R02024, EC 1.17.4.1). Catalysed by ribonucleoside-diphosphate reductase alpha chain: HY57_00855, HY57_20910; ribonucleoside-diphosphate reductase beta chain: HY57_00865.
6) dCDP => dCTP. ATP + dCDP <=> ADP + dCTP (R02326, EC 2.7.4.6). Catalysed by nucleoside-diphosphate kinase: HY57_12420.
7) New starting compound: UDP => dUDP. dUDP + Thioredoxin disulfide + H2O <=> Thioredoxin + UDP (R02018, EC 1.17.4.1). Catalysed by ribonucleoside-diphosphate reductase alpha chain: HY57_00855, HY57_20910; ribonucleoside-diphosphate reductase beta chain: HY57_00865.
8) dUDP => dUTP. ATP + dUDP <=> ADP + dUTP (R02331, EC 2.7.4.6). Catalysed by nucleoside-diphosphate kinase: HY57_12420.

## Reaction sequence 5 (genes listed for only part of it)
1) AMP => IMP. Reaction R00181. No gene is listed for this step.
2) IMP => Inosine. IMP + H2O <=> Inosine + Orthophosphate (R01126, EC 3.1.3.5). Catalysed by 5'-nucleotidase: HY57_10290; 5'/3'-nucleotidase: HY57_14860.
3) From the substrate of step 1: AMP => Adenosine. AMP + H2O <=> Adenosine + Orthophosphate (R00183, EC 3.1.3.5). Catalysed by 5'-nucleotidase: HY57_10290; 5'/3'-nucleotidase: HY57_14860.
4) Adenosine => Inosine. Adenosine + H2O <=> Inosine + Ammonia (R01560, EC 3.5.4.4). Catalysed by purine-nucleoside/S-methyl-5'-thioadenosine phosphorylase / adenosine deaminase: HY57_06955.
5) Inosine <=> Hypoxanthine. Inosine + Orthophosphate <=> Hypoxanthine + alpha-D-Ribose 1-phosphate (R01863, EC 2.4.2.1). Catalysed by purine-nucleoside/S-methyl-5'-thioadenosine phosphorylase / adenosine deaminase: HY57_06955.
6) Hypoxanthine => Xanthine. Reaction R01768 or R01769. No gene is listed for this step.
7) Xanthine => Urate. Reaction R02103 or R02107. No gene is listed for this step.

## Reaction sequence 6 (genes listed for only part of it)
1) GMP => Guanosine. GMP + H2O <=> Guanosine + Orthophosphate (R01227, EC 3.1.3.5). Catalysed by 5'-nucleotidase: HY57_10290; 5'/3'-nucleotidase: HY57_14860.
2) Guanosine <=> Guanine. Guanosine + Orthophosphate <=> Guanine + alpha-D-Ribose 1-phosphate (R02147, EC 2.4.2.1). Catalysed by purine-nucleoside/S-methyl-5'-thioadenosine phosphorylase / adenosine deaminase: HY57_06955.
3) Guanine => Xanthine. Reaction R01676. No gene is listed for this step.
4) Xanthine => Urate. Reaction R02103 or R02107. No gene is listed for this step.

## Further reactions
D-Ribose 5-phosphate => 5-Phospho-alpha-D-ribose 1-diphosphate. ATP + D-Ribose 5-phosphate <=> AMP + 5-Phospho-alpha-D-ribose 1-diphosphate (R01049, EC 2.7.6.1). Catalysed by ribose-phosphate pyrophosphokinase: HY57_18670.
1-(5'-Phosphoribosyl)-5-amino-4-imidazolecarboxamide <=> 5-Amino-4-imidazolecarboxyamide. 1-(5'-Phosphoribosyl)-5-amino-4-imidazolecarboxamide + Diphosphate <=> 5-Amino-4-imidazolecarboxyamide + 5-Phospho-alpha-D-ribose 1-diphosphate (R04378, EC 2.4.2.7). Catalysed by adenine phosphoribosyltransferase: HY57_07190.
AMP => Adenine. AMP + H2O <=> Adenine + D-Ribose 5-phosphate (R00182, EC 3.2.2.4). Catalysed by AMP nucleosidase: HY57_20570; pyrimidine/purine-5'-nucleotide nucleosidase: HY57_08405.
Hypoxanthine => IMP. IMP + Diphosphate <=> Hypoxanthine + 5-Phospho-alpha-D-ribose 1-diphosphate (R01132, EC 2.4.2.8). Catalysed by hypoxanthine phosphoribosyltransferase: HY57_14350.
dAMP <=> dADP. ATP + dAMP <=> ADP + dADP (R01547, EC 2.7.4.3). Catalysed by adenylate kinase: HY57_00065.
dAMP <=> Deoxyadenosine. dAMP + H2O <=> Deoxyadenosine + Orthophosphate (R02088, EC 3.1.3.5). Catalysed by 5'-nucleotidase: HY57_10290; 5'/3'-nucleotidase: HY57_14860.
AMP <=> Adenine. AMP + Diphosphate <=> Adenine + 5-Phospho-alpha-D-ribose 1-diphosphate (R00190, EC 2.4.2.7). Catalysed by adenine phosphoribosyltransferase: HY57_07190.
Adenosine <=> AMP. ATP + Adenosine <=> ADP + AMP (R00185, EC 2.7.1.20). Catalysed by adenosine kinase: HY57_21010.
Adenosine <=> Adenine. Adenosine + Orthophosphate <=> Adenine + alpha-D-Ribose 1-phosphate (R01561, EC 2.4.2.1). Catalysed by purine-nucleoside/S-methyl-5'-thioadenosine phosphorylase / adenosine deaminase: HY57_06955.
Xanthine => Xanthosine 5'-phosphate. Xanthosine 5'-phosphate + Diphosphate <=> Xanthine + 5-Phospho-alpha-D-ribose 1-diphosphate (R02142, EC 2.4.2.8). Catalysed by hypoxanthine phosphoribosyltransferase: HY57_14350.
Xanthosine 5'-phosphate => Xanthosine. Xanthosine 5'-phosphate + H2O <=> Xanthosine + Orthophosphate (R02719, EC 3.1.3.5). Catalysed by 5'-nucleotidase: HY57_10290; 5'/3'-nucleotidase: HY57_14860.
P1,P4-Bis(5'-adenosyl)tetraphosphate => ADP. P1,P4-Bis(5'-adenosyl)tetraphosphate + H2O <=> 2 ADP (R00125, EC 3.6.1.41). Catalysed by bis(5'-nucleosyl)-tetraphosphatase (symmetrical): HY57_06365.
ATP => AMP. ATP + H2O <=> AMP + Diphosphate (R00087, EC 3.6.1.9). Catalysed by nucleoside triphosphate diphosphatase: HY57_07955.
Guanine => GMP. GMP + Diphosphate <=> Guanine + 5-Phospho-alpha-D-ribose 1-diphosphate (R01229, EC 2.4.2.8). Catalysed by hypoxanthine phosphoribosyltransferase: HY57_14350.
dGTP => dGMP. dGTP + H2O <=> dGMP + Diphosphate (R01855, EC 3.6.1.-). Catalysed by XTP/dITP diphosphohydrolase: HY57_05815.
dGMP <=> Deoxyguanosine. dGMP + H2O <=> Deoxyguanosine + Orthophosphate (R01968, EC 3.1.3.5). Catalysed by 5'-nucleotidase: HY57_10290; 5'/3'-nucleotidase: HY57_14860.
dGMP <=> dGDP. ATP + dGMP <=> ADP + dGDP (R02090, EC 2.7.4.8). Catalysed by guanylate kinase: HY57_05830.
N6-Succino-2-amino-2'-deoxyadenylate => dZMP. N6-Succino-2-amino-2'-deoxyadenylate <=> dZMP + Fumarate (R12851, EC 4.3.2.2). Catalysed by adenylosuccinate lyase: HY57_11185.
dZMP => dZDP. dZMP + ATP <=> dZDP + ADP (R12852, EC 2.7.4.8). Catalysed by guanylate kinase: HY57_05830.
dZDP => dZTP. dZDP + ATP <=> dZTP + ADP (R12853, EC 2.7.4.6). Catalysed by nucleoside-diphosphate kinase: HY57_12420.
GTP => GMP. GTP + H2O <=> GMP + Diphosphate (R00426, EC 3.6.1.9). Catalysed by nucleoside triphosphate diphosphatase: HY57_07955.
GTP => Guanosine 3'-diphosphate 5'-triphosphate. ATP + GTP <=> AMP + Guanosine 3'-diphosphate 5'-triphosphate (R00429, EC 2.7.6.5). Catalysed by GTP pyrophosphokinase: relA (HY57_07450); GTP diphosphokinase / guanosine-3',5'-bis(diphosphate) 3'-diphosphatase: HY57_05875.
Guanosine 3'-diphosphate 5'-triphosphate <=> Guanosine 3',5'-bis(diphosphate). Guanosine 3'-diphosphate 5'-triphosphate + H2O <=> Guanosine 3',5'-bis(diphosphate) + Orthophosphate (R03409, EC 3.6.1.11, 3.6.1.40). Catalysed by exopolyphosphatase / guanosine-5'-triphosphate,3'-diphosphate pyrophosphatase: HY57_17685.
Guanosine 3',5'-bis(diphosphate) <=> GDP. Guanosine 3',5'-bis(diphosphate) + H2O <=> GDP + Diphosphate (R00336, EC 3.1.7.2). Catalysed by GTP diphosphokinase / guanosine-3',5'-bis(diphosphate) 3'-diphosphatase: HY57_05875.
IDP <=> ITP. ATP + IDP <=> ADP + ITP (R00722, EC 2.7.4.6). Catalysed by nucleoside-diphosphate kinase: HY57_12420.
ITP => IMP. ITP + H2O <=> IMP + Diphosphate (R00720, EC 3.6.1.66). Catalysed by XTP/dITP diphosphohydrolase: HY57_05815; nucleoside triphosphate diphosphatase: HY57_07955.
ADP-ribose => D-Ribose 5-phosphate. ADP-ribose + H2O <=> AMP + D-Ribose 5-phosphate (R01054, EC 3.6.1.13, 3.6.1.-). Catalysed by ADP-ribose diphosphatase: HY57_18855; ADP compounds hydrolase: HY57_07945.
alpha-D-Ribose 1-phosphate <=> D-Ribose 5-phosphate (R01057, EC 5.4.2.2). Catalysed by phosphoglucomutase: HY57_13875; phosphomannomutase / phosphoglucomutase: HY57_02855, HY57_20075.
XTP => Xanthosine 5'-phosphate. XTP + H2O <=> Xanthosine 5'-phosphate + Diphosphate (R02720, EC 3.6.1.66). Catalysed by XTP/dITP diphosphohydrolase: HY57_05815.
dIDP <=> dITP. ATP + dIDP <=> ADP + dITP (R03530, EC 2.7.4.6). Catalysed by nucleoside-diphosphate kinase: HY57_12420.
dITP => 2'-Deoxyinosine 5'-phosphate. dITP + H2O <=> 2'-Deoxyinosine 5'-phosphate + Diphosphate (R03531, EC 3.6.1.66). Catalysed by XTP/dITP diphosphohydrolase: HY57_05815.
2',3'-Cyclic AMP => 3'-AMP. 2',3'-Cyclic AMP + H2O <=> 3'-AMP (R03537, EC 3.1.4.16). Catalysed by 2',3'-cyclic-nucleotide 2'-phosphodiesterase / 3'-nucleotidase: HY57_02470.
3'-AMP => Adenosine. 3'-AMP + H2O <=> Adenosine + Orthophosphate (R01562, EC 3.1.3.6). Catalysed by 2',3'-cyclic-nucleotide 2'-phosphodiesterase / 3'-nucleotidase: HY57_02470; 5'/3'-nucleotidase: HY57_14860.
2',3'-Cyclic GMP => Guanosine 3'-phosphate. 2',3'-Cyclic GMP + H2O <=> Guanosine 3'-phosphate (R05135, EC 3.1.4.16). Catalysed by 2',3'-cyclic-nucleotide 2'-phosphodiesterase / 3'-nucleotidase: HY57_02470.
Guanosine 3'-phosphate => Guanosine. Guanosine 3'-phosphate + H2O <=> Guanosine + Orthophosphate (R02148, EC 3.1.3.6). Catalysed by 2',3'-cyclic-nucleotide 2'-phosphodiesterase / 3'-nucleotidase: HY57_02470; 5'/3'-nucleotidase: HY57_14860.
Sulfate => Adenylyl sulfate. ATP + Sulfate <=> Diphosphate + Adenylyl sulfate (R00529, EC 2.7.7.4). Catalysed by bifunctional enzyme CysN/CysC: HY57_19905; sulfate adenylyltransferase subunit 2: HY57_19910.
Adenylyl sulfate => 3'-Phosphoadenylyl sulfate. ATP + Adenylyl sulfate <=> ADP + 3'-Phosphoadenylyl sulfate (R00509, EC 2.7.1.25). Catalysed by bifunctional enzyme CysN/CysC: HY57_19905.

Name of this pathway: Purine metabolism - Dyella japonica
KEGG pathway dja00230
Class: Metabolism > Nucleotide metabolism

## Modules complete in this genome
De novo purine biosynthesis, PRPP + glutamine => IMP (M00048)
Adenine ribonucleotide biosynthesis, IMP => ADP,ATP (M00049)
Guanine ribonucleotide biosynthesis, IMP => GDP,GTP (M00050)
Deoxyribonucleotide biosynthesis, ADP/GDP/CDP/UDP => dATP/dGTP/dCTP/dUTP (M00053)
PRPP biosynthesis, ribose-5P => PRPP (M00005)
